AGORA2 Lactobacillus pontis DSM 8475: Aminosugar metabolism
Organism: Lactobacillus pontis DSM 8475
9 reactions and 9 genes.
Reactions are grouped by the subsystem they have in other AGORA2 strains.

1. UDP-N-Acetylglucosamine Diphosphorylase, EC 2.7.7.23
   N-Acetyl-D-glucosamine 1-phosphate + H+ + UTP => Diphosphate + UDP-N-acetyl-alpha-D-glucosamine(2-)  (cytoplasm)
   Genes: FD34_RS02410 and FD34_RS02410

2. UDP-N-acetylglucosamine 2-epimerase, EC 5.1.3.14
   UDP-N-acetyl-alpha-D-glucosamine(2-) <=> UDP-N-acetyl-D-mannosamine  (cytoplasm)
   Genes: FD34_RS00545

3. beta-1,4-N-acetylmannosaminyltransferase, EC 2.4.1.187
   UDP-N-acetyl-D-mannosamine + Undecaprenyl diphospho N-acetyl-glucosamine <=> N-Acetyl-beta-D-mannosaminyl-1,4-N-acetyl-D- glucosaminyldiphosphoundecaprenol + H+ + UDP  (cytoplasm)

4. UDP-N-acetyl-D-glucosamine 2-epimerase (Hydrolysis), EC 3.2.1.183, 5.1.3.14, 5.1.3.7
   H2O + UDP-N-acetyl-alpha-D-glucosamine(2-) <=> N-acetyl-D-mannosamine + H+ + UDP  (cytoplasm)
   Genes: FD34_RS00545

5. UDP-N-Acetylglucosamine 4-Epimerase, EC 5.1.3.7
   UDP-N-acetyl-alpha-D-glucosamine(2-) <=> UDP-N-acetyl-D-galactosamine(2-)  (cytoplasm)
   Genes: FD34_RS05110 or FD34_RS01455

6. UDP-N-acetylglucosamine 1-carboxyvinyltransferase (EC 2.5.1.7)
   Phosphoenolpyruvate + UDP-N-acetyl-alpha-D-glucosamine(2-) <=> phosphate + UDP-N-acetyl-3-O-(1-carboxyvinyl)-D-glucosamine  (cytoplasm)
   Genes: FD34_RS02360 or FD34_RS04365

7. UDPgalactopyranose mutase, EC 5.4.99.9
   UDP-D-galactose(2-) => UDP-D-galacto-1,4-furanose  (cytoplasm)
   Genes: FD34_RS00475

8. Glucosamine-6-Phosphate Deaminase, EC 3.5.99.6
   D-Glucosamine 6-phosphate + H2O => D-Fructose 6-phosphate + Ammonium  (cytoplasm)
   Genes: FD34_RS01740

9. Glutamine-Fructose-6-Phosphate Transaminase, EC 2.6.1.16
   D-Fructose 6-phosphate + L-glutamine => D-Glucosamine 6-phosphate + L-glutamate  (cytoplasm)
   Genes: FD34_RS03925